DNA replication in Actinobacillus indolicus

Class: Genetic information processing. Proteins placed by automatic annotation (unreviewed entries).

Other members. Genes: EXH44_03825 (A0A4P7CEP9)
